One subsystem of EMBL GEMs Legionella fallonii LLAP 10, a genome-scale metabolic model of Legionella fallonii LLAP 10: 3 reactions and 2 genes.
The model file names no subsystems; reactions are grouped by the subsystem or pathway that their identifiers have in BiGG, VMH, KEGG or MetaCyc, so a group may be only a fragment of its pathway.

1. L-2,3,4,5-tetrahydrodipicolinate N2-acetyltransferase, EC 2.3.1.89
   Acetyl-CoA + H2O + 2,3,4,5-Tetrahydrodipicolinate => Coenzyme A + N-Acetyl-L-2-amino-6-oxopimelate  (cytosol)
   Genes: WP_045094941.1

2. E N-acetyl-L,L-diaminopimelate aminotransferase, EC 2.6.1.-
   L-Glutamate + N-Acetyl-L-2-amino-6-oxopimelate <=> 2-Oxoglutarate + N6-Acetyl-LL-2,6-diaminoheptanedioate  (cytosol)
   Genes: WP_045097260.1

3. N-acetyl-L,L-diaminopimelate deacetylase, EC 3.5.1.47
   H2O + N6-Acetyl-LL-2,6-diaminoheptanedioate <=> LL-2,6-Diaminoheptanedioate + Acetate  (cytosol)

Genes: WP_045097260.1, WP_045094941.1

Subsystem: Lysine biosynthesis